# Bacillus stercoris BST19

Carbohydrate-active enzymes of this genome, by CAZy family (locus or protein name [GenBank protein]).
Taxonomy ID: 2054641
Lineage: cellular organisms; Bacteria; Bacillati; Bacillota; Bacilli; Caryophanales; Bacillaceae; Bacillus; Bacillus subtilis group
Glycoside Hydrolases (GH) in 53 proteins; GlycosylTransferases (GT) in 47 proteins; Polysaccharide Lyases (PL) in 7 proteins; Carbohydrate Esterases (CE) in 11 proteins; Carbohydrate-Binding Modules (CBM) in 25 proteins

GH1 (3): BSB_18770 (GmuD) [BEV38804.1]; BSB_21200 (BglC) [BEV39047.1]; BSB_26550 (BglH) [BEV39582.1]
GH3 (1): BSB_22930 (NagZ) [BEV39220.1]
GH4 (4): BSB_17240 (LplD) [BEV38651.1]; BSB_16220 (GlvA) [BEV38549.1]; BSB_27270 (LicH) [BEV39654.1]; BSB_36150 (MelA) [BEV40542.1]
GH5+CBM3 (1): BSB_06040 (EglS) [BEV37531.1]
GH11 (2): BSB_06620 [BEV37589.1]; BSB_05230 (XynA) [BEV37450.1]
GH13 (4): BSB_16600 (TreC) [BEV38587.1]; BSB_35120 [BEV40439.1]; BSB_21800 [BEV39107.1]; BSB_31650 (MalL) [BEV40092.1]
GH13+CBM26 (1): BSB_21600 (AmyE) [BEV39087.1]
GH16 (1): BSB_26760 (BglS) [BEV39603.1]
GH18 (1): BSB_32160 [BEV40143.1]
GH23 (2): BSB_04840 [BEV37411.1]; BSB_12950 [BEV38222.1]
GH26 (1): BSB_18730 (GmuG) [BEV38800.1]
GH30 (1): BSB_06020 (XynC) [BEV37529.1]
GH32 (3): BSB_39640 (CscA) [BEV40891.1]; BSB_27850 (SacA) [BEV39712.1]; BSB_31730 (LevB) [BEV40100.1]
GH32+CBM66 (1): BSB_39310 (SacC) [BEV40858.1]
GH42 (2): BSB_17290 (YesZ) [BEV38656.1]; BSB_32050 (GanA) [BEV40132.1]
GH43 (2): BSB_26420 (AbnB) [BEV39569.1]; BSB_37500 (AbnA) [BEV40677.1]
GH43+CBM6 (1): BSB_06010 (XynD) [BEV37528.1]
GH43+CBM91 (1): BSB_06660 (XynB) [BEV37593.1]
GH46 (1): BSB_39430 (CsN) [BEV40870.1]
GH51 (2): BSB_37850 (AbfB) [BEV40712.1]; BSB_37590 (AbfA) [BEV40686.1]
GH53 (1): BSB_32060 (GanB) (fragment) [BEV40133.1]
GH65 (1): BSB_31640 (MdxK) [BEV40091.1]
GH68 (1): BSB_31740 (SacB) [BEV40101.1]
GH73 (3): BSB_30190 (Lytd_1) [BEV39946.1]; BSB_30250 (Lytd_2) [BEV39952.1]; BSB_35320 (LytG) [BEV40459.1]
GH105 (2): BSB_17370 (YesR) [BEV38664.1]; BSB_36330 (RmgQ) [BEV40560.1]
GH126 (1): BSB_20310 [BEV38958.1]
GH171 (1): BSB_22940 [BEV39221.1]
GHnc (3): BSB_16190 [BEV38546.1]; BSB_11750 [BEV38102.1]; BSB_40580 [BEV40985.1]
GT1 (3): BSB_18890 [BEV38816.1]; BSB_12270 [BEV38154.1]; BSB_04540 [BEV37381.1]
GT2 (14): BSB_15850 [BEV38512.1]; BSB_16790 [BEV38606.1]; BSB_11540 [BEV38081.1]; BSB_17070 [BEV38634.1]; BSB_20280 [BEV38955.1]; BSB_04150 (CgeD) [BEV37342.1]; BSB_16800 [BEV38607.1]; BSB_11020 [BEV38029.1]; BSB_31890 [BEV40116.1]; BSB_31860 (EpsE) [BEV40113.1]; BSB_31910 [BEV40118.1]; BSB_27880 [BEV39715.1]; BSB_27950 (SpsA) [BEV39722.1]; BSB_30510 [BEV39978.1]
GT4 (11): BSB_00800 [BEV37007.1]; BSB_03320 (BshA) [BEV37259.1]; BSB_30210 [BEV39948.1]; BSB_31870 [BEV40114.1]; BSB_30470 [BEV39974.1]; BSB_35530 (CotsA) [BEV40480.1]; BSB_30200 [BEV39947.1]; BSB_30370 [BEV39964.1]; BSB_31850 [BEV40112.1]; BSB_35560 [BEV40483.1]; BSB_30520 [BEV39979.1]
GT5 (1): BSB_35490 (GlgA) [BEV40476.1]
GT8 (1): BSB_27430 [BEV39670.1]
GT26 (1): BSB_30320 (TagA) [BEV39959.1]
GT28 (3): BSB_09110 (MurG) [BEV37838.1]; BSB_03860 [BEV37313.1]; BSB_11060 [BEV38033.1]
GT35 (1): BSB_35500 (GlgP) [BEV40477.1]
GT51 (4): BSB_03460 [BEV37273.1]; BSB_14350 [BEV38362.1]; BSB_34890 [BEV40416.1]; BSB_28360 [BEV39763.1]
GT119 (3): BSB_09480 (FtsW) [BEV37875.1]; BSB_09120 (SpovE) [BEV37839.1]; BSB_27770 (RodA) [BEV39704.1]
GT122 (1): BSB_31880 (EpsG) [BEV40115.1]
GTnc (4): BSB_17060 [BEV38633.1]; BSB_17080 [BEV38635.1]; BSB_30230 [BEV39950.1]; BSB_28010 [BEV39728.1]
PL1 (2): BSB_05470 [BEV37474.1]; BSB_16850 [BEV38612.1]
PL3 (1): BSB_31200 (PelC) [BEV40047.1]
PL9 (1): BSB_29470 [BEV39874.1]
PL11 (2): BSB_17310 (RhgX) [BEV38658.1]; BSB_17320 (RhgW) [BEV38659.1]
PL26 (1): BSB_17280 [BEV38655.1]
CE4 (5): BSB_07620 [BEV37689.1]; BSB_14780 [BEV38405.1]; BSB_16440 (PdaA) [BEV38571.1]; BSB_12400 (PdaC) [BEV38167.1]; BSB_23060 (PdaB) [BEV39233.1]
CE7 (1): BSB_21460 (CaH) [BEV39073.1]
CE9 (1): BSB_31140 (NagA) [BEV40041.1]
CE12 (3): BSB_17300 [BEV38657.1]; BSB_17350 (RhgT) [BEV38662.1]; BSB_26710 [BEV39598.1]
CE14 (1): BSB_03310 (Bshb1) [BEV37258.1]
CBM34+GH13 (1): BSB_31590 (MdxD) [BEV40086.1]
CBM48+GH13 (1): BSB_35460 (GlgB) [BEV40473.1]
CBM50 (9): BSB_10290 [BEV37956.1]; BSB_02760 [BEV37203.1]; BSB_12020 [BEV38129.1]; BSB_11740 [BEV38101.1]; BSB_11620 [BEV38089.1]; BSB_38230 (SpoviD) [BEV40750.1]; BSB_40710 [BEV40998.1]; BSB_38510 (SafA) [BEV40778.1]; BSB_40590 [BEV40986.1]
CBM50+CBM50 (1): BSB_04760 [BEV37403.1]
CBM50+CBM50+CBM50 (1): BSB_15010 (LytE) [BEV38428.1]
CBM50+CBM50+CBM50+CBM50 (1): BSB_04550 (CwlS) [BEV37382.1]
CBM50+CBM50+CBM50+CBM50+CBM50 (1): BSB_15060 (LytF) [BEV38433.1]
CBM50+CBM50+GH18 (1): BSB_18900 [BEV38817.1]
CBM50+GH18 (1): BSB_24460 (fragment) [BEV39373.1]
CBM63 (1): BSB_05490 (ExlX) [BEV37476.1]
CBM68+CBM48+GH13 (1): BSB_36510 (PulA) [BEV40578.1]